A KEGG organism pathway
Organism: Macrococcus armenti (Prokaryotes > Bacteria > Bacilli > Macrococcus)
Projected from a reference pathway through KEGG orthologs, so not all of it need apply to this organism.

## Reactions
- Succinate semialdehyde => Succinate. Succinate semialdehyde + NAD+ + H2O <=> Succinate + NADH + H+ (R00713, EC 1.2.1.16). Catalysed by succinate-semialdehyde dehydrogenase / glutarate-semialdehyde dehydrogenase: LAU42_00855.
- Succinate semialdehyde => Succinate. Succinate semialdehyde + NADP+ + H2O <=> Succinate + NADPH + H+ (R00714, EC 1.2.1.16, 1.2.1.79). Catalysed by succinate-semialdehyde dehydrogenase / glutarate-semialdehyde dehydrogenase: LAU42_00855.
- Succinate <=> Fumarate. Quinone + Succinate <=> Hydroquinone + Fumarate (R02164, EC 1.3.5.1). Catalysed by succinate dehydrogenase flavoprotein subunit: sdhA (LAU42_07385); succinate dehydrogenase iron-sulfur subunit: sdhB (LAU42_07380); succinate dehydrogenase cytochrome b subunit: LAU42_07390.
- Pyruvate => Acetyl-CoA. Acetyl-CoA + Formate <=> CoA + Pyruvate (R00212, EC 2.3.1.54). Catalysed by formate C-acetyltransferase: pflB (LAU42_02585).
- Pyruvate => (S)-2-Acetolactate. (S)-2-Acetolactate + CO2 <=> 2 Pyruvate (R00226, EC 2.2.1.6). Catalysed by acetolactate synthase I/II/III large subunit: alsS (LAU42_00055).
- (S)-2-Acetolactate => (R)-Acetoin. (S)-2-Acetolactate <=> (R)-Acetoin + CO2 (R02948, EC 4.1.1.5). Catalysed by acetolactate decarboxylase: budA (LAU42_00060).
- Pyruvate => Acetyl-CoA. 2 Reduced ferredoxin + Acetyl-CoA + CO2 + 2 H+ <=> 2 Oxidized ferredoxin + Pyruvate + CoA (R01196, EC 1.2.7.11). Catalysed by 2-oxoglutarate/2-oxoacid ferredoxin oxidoreductase subunit alpha: LAU42_05120; 2-oxoglutarate/2-oxoacid ferredoxin oxidoreductase subunit beta: LAU42_05125.

This pathway is Butanoate metabolism - Macrococcus armenti.
KEGG pathway mary00650
Class: Metabolism > Carbohydrate metabolism
